Pathway: Phagosome - Bombus pascuorum (common carder bee)
KEGG pathway bpas04145
Organism: Bombus pascuorum (common carder bee) (Eukaryotes > Animals > Insects > Hymenoptera)
Genes are placed on KEGG's reference pathway by orthology. The organism may not use every step.
Class: Cellular Processes > Transport and catabolism

Interactions and regulation (reference wiring, genes placed by orthology)
  Key: -> activation, -| inhibition, => induced expression, =| repressed expression, --- binding, -+- dissociation, ..> indirect effect, -/- lost interaction, ... state change.
  Rab5 --- Pi3K59F
  the complex of Dhc64C group (Dhc64C, btv, sw, Dlic) + Rab7 --- the complex of 132909053 [TUBA] group (132909053 [TUBA], 132910223 [TUBA], 132911798 [TUBA], 132912117 [TUBA], 132912132 [TUBA], 132912287 [TUBA], 132916060 [TUBA]) + 132909471 [TUBB] group (132909471 [TUBB], 132909860 [TUBB], 132909861 [TUBB], 132909959 [TUBB], 132913196 [TUBB])
  132909053 [TUBA] group --- 132909471 [TUBB] group

Genes
  Pi3K59F (132915638): phosphatidylinositol 3-kinase catalytic subunit type 3 isoform X1 [K00914; EC 2.7.1.137]
  fab1 (132909226): 1-phosphatidylinositol 3-phosphate 5-kinase [K00921; EC 2.7.1.150]
  Pi3K92E (132907559): phosphatidylinositol 4,5-bisphosphate 3-kinase catalytic subunit delta isoform [K00922; EC 2.7.1.153]
  132908414: alkaline phosphatase 4-like [K01077; EC 3.1.3.1]
  132913275: alkaline phosphatase-like [K01077; EC 3.1.3.1]
  132916364: alkaline phosphatase-like isoform X1 [K01077; EC 3.1.3.1]
  CtsL1 (132915544): cathepsin L [K01365; EC 3.4.22.15]
  cathD (132914826): lysosomal aspartic protease [K01379; EC 3.4.23.5]
  shi (132905661): dynamin isoform X1 [K01528; EC 3.6.5.5]
  VhaSFD (132909544): V-type H+-transporting ATPase subunit H [K02144]
  132905992: V-type proton ATPase catalytic subunit A [K02145; EC 7.1.2.2]
  VhaAC39-1 (132910150): V-type H+-transporting ATPase subunit d [K02146]
  Vha55 (132911648): V-type H+-transporting ATPase subunit B [K02147]
  Vha44 (132912575): V-type H+-transporting ATPase subunit C [K02148]
  Vha36-1 (132906561): V-type H+-transporting ATPase subunit D [K02149]
  Vha26 (132912938): V-type H+-transporting ATPase subunit E [K02150]
  Vha14-1 (132906196): V-type H+-transporting ATPase subunit F [K02151]
  Vha13 (132909584): V-type H+-transporting ATPase subunit G [K02152]
  132911987: V-type H+-transporting ATPase subunit e [K02153]
  Vha100-1 (132905887): V-type proton ATPase 116 kDa subunit a 1 isoform X1 [K02154]
  Vha100-2 (132916702): V-type proton ATPase 116 kDa subunit a 1 isoform X1 [K02154]
  Vha16 (132909002): V-type H+-transporting ATPase 16kDa proteolipid subunit [K02155]
  Pi3K21B (132910786): uncharacterized protein LOC132910786 isoform X1 [K02649]
  132910888: V-type H+-transporting ATPase 21kDa proteolipid subunit [K03661]
  132912238: V-type H+-transporting ATPase S1 subunit [K03662]
  132909581: ras-like GTP-binding protein RhoL isoform X1 [K04392]
  Mtl (132909623): ras-related C3 botulinum toxin substrate 1 [K04392]
  Rac1 (132915094): ras-related protein Rac1 [K04392]
  DCTN1-p150 (132912121): dynactin subunit 1-like isoform X1 [K04648]
  Tsp (132906500): thrombospondin 2/3/4/5 [K04659]
  Arp1 (132904650): actin-5C [K05692]
  132905343: actin, muscle [K05692]
  132910987: actin, clone 403-like [K05692]
  132904736: CD63 antigen-like isoform X1 [K06497]
  Lamp1 (132907533): lysosomal-associated membrane protein 1/2 [K06528]
  132906243: protein transport protein SEC61 subunit gamma and related proteins [K07342]
  132909053: tubulin alpha-1 chain-like [K07374]
  132910223: tubulin alpha-1C chain-like isoform X1 [K07374]
  132911798: tubulin alpha-1 chain-like [K07374]
  132912117: tubulin alpha chain-like [K07374]
  132912132: tubulin alpha chain-like [K07374]
  132912287: tubulin alpha-1 chain-like [K07374]
  132916060: tubulin alpha-1 chain [K07374]
  132909471: tubulin beta chain-like [K07375]
  132909860: tubulin beta chain-like [K07375]
  132909861: tubulin beta chain-like [K07375]
  132909959: tubulin beta-1 chain [K07375]
  132913196: tubulin beta chain-like [K07375]
  Rab27 (132914043): Ras-related protein Rab-27A [K07885]
  Rab5 (132906018): ras-related protein Rab-5C [K07887, K07888]
  Rab7 (132906175): ras-related protein Rab-7a [K07897; EC 3.6.5.2]
  132914852: calnexin [K08054]
  Calr (132914834): calreticulin isoform X1 [K08057]
  Vps15 (132910459): phosphoinositide 3-kinase regulatory subunit 4 isoform X1 [K08333; EC 2.7.11.1]
  Atg6 (132912960): beclin [K08334]
  Atg12 (132913484): autophagy protein 12-like [K08336]
  Atg7 (132914399): ubiquitin-like modifier-activating enzyme ATG7 [K08337]
  Atg5 (132905261): autophagy-related protein 5 [K08339]
  Atg8a (132913742): gamma-aminobutyric acid receptor-associated protein [K08341]
  Atg3 (132910839): ubiquitin-like-conjugating enzyme ATG3 [K08343]
  Syx7 (132916585): syntaxin 7 [K08488]
  Syx18 (132907169): syntaxin 18 [K08492]
  Vamp7 (132908039): vesicle-associated membrane protein 7 [K08515]
  Sec22 (132905267): vesicle transport protein SEC22 [K08517]
  Sec61beta (132904890): protein transport protein SEC61 subunit beta [K09481]
  132914620: cation-dependent mannose-6-phosphate receptor [K10089]
  Dhc64C (132910867): dynein heavy chain, cytoplasmic isoform X1 [K10413]
  btv (132916014): cytoplasmic dynein 2 heavy chain 1 [K10414]
  sw (132916073): cytoplasmic dynein 1 intermediate chain isoform X1 [K10415]
  Dlic (132905632): cytoplasmic dynein 1 light intermediate chain 2 isoform X1 [K10416]
  132906390: cytoplasmic dynein 2 light intermediate chain 1 isoform X1 [K10417]
  132914879: dynein light chain LC8-type [K10418]
  robl (132909586): dynein light chain roadblock-type [K10419]
  Dlc90F (132911316): dynein light chain Tctex-type 1/3 [K10420]
  DCTN2-p50 (132905702): dynactin subunit 2 [K10424]
  DCTN3-p24 (132905936): uncharacterized protein LOC132905936 [K10425]
  DCTN4-p62 (132909781): dynactin subunit 4 isoform X1 [K10426]
  DCTN5-p25 (132907587): dynactin subunit 5 isoform X1 [K10427]
  DCTN6-p27 (132910999): dynactin subunit 6 isoform X1 [K10428]
  132908123: microtubule-associated protein 1 light chain [K10435]
  Sec61alpha (132914738): protein transport protein SEC61 subunit alpha [K10956]
  superdeath (132904514): aminopeptidase N [K11140; EC 3.4.11.2]
  132904515: aminopeptidase N-like [K11140; EC 3.4.11.2]
  132904516: aminopeptidase N-like [K11140; EC 3.4.11.2]
  Hrs (132913154): hepatocyte growth factor-regulated tyrosine kinase substrate [K12182]
  Nos (132904985): nitric oxide synthase, salivary gland [K13240; EC 1.14.13.39]
  nSyb (132913739): vesicle-associated membrane protein 2 isoform X1 [K13504]
  Syb (132913741): synaptobrevin-1-like [K13504]
  dsb (132910864): scavenger receptor class B, member 1 [K13885]
  132911241: lysozyme [K13915; EC 3.2.1.17]
  Arp1 (132911657): actin-related protein 1 isoform X1 [K16575]
  Arp10 (132907141): actin-related protein 10 [K16576]
  Atg16 (132905981): autophagy-related protein 16-1 [K17890]
  Rubicon (132906924): run domain Beclin-1 interacting and cysteine-rich containing protein [K19330]
  Rabex-5 (132915130): Rab5 GDP/GTP exchange factor [K20131]
  132909310: oxysterol-binding protein-related protein 1/2 [K20174]
  Vps11 (132913568): vacuolar protein sorting-associated protein 11 homolog [K20179]
  Vps16A (132909944): vacuolar protein sorting-associated protein 16 homolog isoform X1 [K20180]
  dor (132913606): vacuolar protein sorting-associated protein 18 homolog isoform X1 [K20181]
  car (132905974): vacuolar protein sorting-associated protein 33A isoform X1 [K20182]
  Vps39 (132906434): vam6/Vps39-like protein [K20183]
  lt (132913387): vacuolar protein sorting-associated protein 41 homolog isoform X1 [K20184]
  Mon1 (132912970): vacuolar fusion protein MON1 [K20195]
  Uvrag (132908181): UV radiation resistance-associated gene protein [K21249]
  Ccz1 (132914437): vacuolar fusion protein CCZ1, animal type [K27045]
  Gapvd1 (132905379): GTPase-activating protein and VPS9 domain-containing protein 1 [K27566]
